A KEGG organism pathway
Organism: Prodigiosinella confusarubida ATCC 39006 (Prokaryotes > Bacteria > Enterobacteria > Prodigiosinella)
Genes are placed on KEGG's reference pathway by orthology. The organism may not use every step.

Reaction sequence 1:
Step 1: Nitrate <=> Nitrite. Nitrite + Acceptor + H2O <=> Nitrate + Reduced acceptor (R00798, EC 1.7.99.-). Catalysed by nitrate reductase / nitrite oxidoreductase, alpha subunit: CWC46_12605; nitrate reductase / nitrite oxidoreductase, beta subunit: narH (CWC46_12610); assimilatory nitrate reductase catalytic subunit: CWC46_19335; nitrate reductase gamma subunit: narI (CWC46_12620).
Step 2: Nitrite => Ammonia. Ammonia + 3 NAD+ + 2 H2O <=> Nitrite + 3 NADH + 3 H+ (R00787, EC 1.7.1.4). Catalysed by nitrite reductase [NAD(P)H]: nirD (CWC46_19340). Alternatively: Ammonia + 3 NADP+ + 2 H2O <=> Nitrite + 3 NADPH + 3 H+ (R00789, EC 1.7.1.4). Catalysed by nitrite reductase [NAD(P)H]: nirD.

Further reactions:
  Nitrogen => Ammonia. 16 ATP + Nitrogen + 8 Reduced ferredoxin + 8 H+ + 16 H2O <=> 16 Orthophosphate + 16 ADP + 8 Oxidized ferredoxin + 2 Ammonia + Hydrogen (R05185, EC 1.18.6.1). Catalysed by nitrogenase molybdenum-iron protein alpha chain: nifD (CWC46_05330); nitrogenase iron protein NifH: nifH (CWC46_05325); nitrogenase molybdenum-iron protein beta chain: nifK (CWC46_05335).
  Nitrate => Nitrite. Nitrate + Hydroquinone <=> Nitrite + Quinone + H2O (R09497, EC 1.7.5.1). Catalysed by nitrate reductase / nitrite oxidoreductase, alpha subunit: CWC46_12605; nitrate reductase / nitrite oxidoreductase, beta subunit: narH; nitrate reductase gamma subunit: narI.
  Carbamoyl phosphate => Carbamate. ATP + Carbamate <=> ADP + Carbamoyl phosphate (R01395, EC 2.7.2.2). Catalysed by carbamate kinase: arcC (CWC46_17000).
  Ammonia => L-Glutamine. ATP + L-Glutamate + Ammonia <=> ADP + Orthophosphate + L-Glutamine (R00253, EC 6.3.1.2). Catalysed by glutamine synthetase: glnA (CWC46_02175).
  L-Glutamate <=> Ammonia. L-Glutamate + NADP+ + H2O <=> 2-Oxoglutarate + Ammonia + NADPH + H+ (R00248, EC 1.4.1.13). Catalysed by glutamate synthase (NADPH) large chain: CWC46_00380; glutamate synthase (NADPH) small chain: CWC46_00385.
  L-Glutamine => L-Glutamate. 2 L-Glutamate + NADP+ <=> L-Glutamine + 2-Oxoglutarate + NADPH + H+ (R00114, EC 1.4.1.13). Catalysed by glutamate synthase (NADPH) large chain: CWC46_00380; glutamate synthase (NADPH) small chain: CWC46_00385.
  CO2 => HCO3-. HCO3- + H+ <=> CO2 + H2O (R10092, EC 4.2.1.1). Catalysed by carbonic anhydrase: CWC46_08590.
  Hydroxylamine => Ammonia. Ammonia + NAD+ + H2O <=> Hydroxylamine + NADH + H+ (R00143, EC 1.7.99.1). Catalysed by hydroxylamine reductase: CWC46_15890.

Other genes on the map:
  CWC46_12600: NarK family nitrate/nitrite MFS transporter [K02575]
  CWC46_19355: nitrate ABC transporter substrate-binding protein [K15576]
  ntrB (CWC46_19350): nitrate ABC transporter, permease protein [K15577]
  CWC46_19345: ABC transporter ATP-binding protein [K15578; EC 7.3.2.4]

The pathway described above: Nitrogen metabolism - Prodigiosinella confusarubida ATCC 39006
KEGG pathway serq00910
Class: Metabolism > Energy metabolism

The biological process of the nitrogen cycle is a complex interplay among different microorganisms catalyzing different reactions, where nitrogen is found in various oxidation states ranging from +5 in nitrate to -3 in ammonia. The core nitrogen cycle involves four reduction pathways and two oxidation pathways. Nitrogen fixation is the process of reducing atmospheric molecular nitrogen to ammonia, a biologically useful reduced form incorporated into amino acids and other vital compounds. The ability of fixing atmospheric nitrogen by the nitrogenase enzyme complex is present in restricted prokaryotes (diazotrophs). The other reduction pathways are assimilatory nitrate reduction and dissimilatory nitrate reduction both for conversion to ammonia, and denitrification. Denitrification is a respiration in which nitrate or nitrite is reduced as a terminal electron acceptor under low oxygen or anoxic conditions, producing gaseous nitrogen compounds (N2, NO and N2O) to the atmosphere. The two oxidation pathways are nitrification and anaerobic ammonium oxidation (anammox). Nitrification is the oxidation of ammonia (NH3) with oxygen into nitrite followed by the oxidation of nitrite into nitrate. The first step is performed by ammonia-oxidizing microorganisms (e.g., Nitrosomonas and Nitrosococcus) and the second step by nitrite-oxidizing microorganisms (e.g., Nitrobacter). Anammox is a biochemical process of oxidizing ammonium (NH4+) into dinitrogen gas (N2) using nitrite as an electron acceptor. It occurs in the anammoxosome, a membrane bound compartment inside the cytoplasm, of anammox bacteria (e.g., Planctomycetes).

Modules complete in this genome:
  Assimilatory nitrate reduction, nitrate => ammonia (M00531)
  Nitrogen fixation, nitrogen => ammonia (M00175)
